One subsystem of KBase model GCF_000183665.1, a genome-scale metabolic model of Candidatus Liberibacter solanacearum CLso-ZC1: 26 reactions and 22 genes.
The model file names no subsystems; reactions are grouped by the subsystem or pathway that their identifiers have in BiGG, VMH, KEGG or MetaCyc, so a group may be only a fragment of its pathway.

- ATP + CMP + H+ ⇌ ADP + CDP in the cytosol. ATP:CMP phosphotransferase (EC 2.7.4.14, 2.7.4.25), encoded by cmk.
- CDP + trdrd → H2O + dCDP + trdox in the cytosol. 2'-Deoxycytidine diphosphate:oxidized-thioredoxin 2'-oxidoreductase (EC 1.17.4.1), encoded by CKC_RS02705 or CKC_RS02740.
- ATP + dCDP ⇌ ADP + dCTP in the cytosol. ATP:dCDP phosphotransferase (EC 2.7.4.6), encoded by ndk.
- H2O + H+ + dCTP → NH3 + dUTP in the cytosol. dCTP aminohydrolase (EC 3.5.4.13), encoded by CKC_RS01520.
- ATP + dUDP ⇌ ADP + dUTP in the cytosol. ATP:dUDP phosphotransferase (EC 2.7.4.6), encoded by ndk.
- H2O + dUTP → PPi + 2 H+ + dUMP in the cytosol. dUTP nucleotidohydrolase (EC 3.6.1.19, 3.6.1.23), encoded by dut.
- H2O + dUMP → Phosphate + Deoxyuridine in the cytosol. 2'-Deoxyuridine 5'-monophosphate phosphohydrolase (EC 3.1.3.5), encoded by surE.
- 5-10-Methylenetetrahydrofolate + dUMP → dTMP + Dihydrofolate in the cytosol. 5,10-Methylenetetrahydrofolate:dUMP C-methyltransferase (EC 2.1.1.45), encoded by CKC_RS03625.
- ATP + H+ + dTMP ⇌ ADP + dTDP in the cytosol. ATP:dTMP phosphotransferase (EC 2.7.4.12, 2.7.4.13, 2.7.4.9), encoded by tmk.
- ATP + dTDP ⇌ ADP + TTP in the cytosol. ATP:dTDP phosphotransferase (EC 2.7.4.6), encoded by ndk.
- ATP + H+ + dCMP ⇌ ADP + dCDP in the cytosol. ATP:dCMP phosphotransferase (EC 2.7.4.14, 2.7.4.25), encoded by cmk.
- NADPH + H+ + trdox ⇌ NADP + trdrd in the cytosol. NADPH:oxidized-thioredoxin oxidoreductase (EC 1.6.4.5, 1.8.1.9), encoded by trxB.
- UDP + trdrd → H2O + dUDP + trdox in the cytosol. 2'-Deoxyuridine 5'-diphosphate:oxidized-thioredoxin 2'-oxidoreductase (EC 1.17.4.1), encoded by CKC_RS02705 or CKC_RS02740.
- ATP + CDP ⇌ ADP + CTP in the cytosol. ATP:CDP phosphotransferase (EC 2.7.4.6), encoded by ndk.
- ATP + NH3 + UTP ⇌ ADP + Phosphate + CTP + 2 H+ in the cytosol. UTP:ammonia ligase(ADP-forming) (EC 6.3.4.2), encoded by CKC_RS04180.
- H2O + CTP + H+ → NH3 + UTP in the cytosol. CTP aminohydrolase (EC 3.5.4.13), encoded by CKC_RS01520.
- H2O + ATP + L-Glutamine + UTP → ADP + Phosphate + L-Glutamate + CTP + 2 H+ in the cytosol. UTP:L-glutamine amido-ligase (ADP-forming) (EC 6.3.4.2), encoded by CKC_RS04180.
- ATP + UDP ⇌ ADP + UTP in the cytosol. ATP:UDP phosphotransferase (EC 2.7.4.6), encoded by ndk.
- PRPP + Orotate → PPi + H+ + Orotidylic acid in the cytosol. Orotidine-5'-phosphate:diphosphate phospho-alpha-D-ribosyl-transferase (EC 2.4.2.10), encoded by CKC_RS03700.
- H+ + Orotidylic acid → CO2 + UMP in the cytosol. orotidine-5'-phosphate carboxy-lyase (UMP-forming) (EC 4.1.1.23), encoded by pyrF.
- ATP + H+ + UMP → ADP + UDP in the cytosol. ATP:UMP phosphotransferase (EC 2.7.4.14, 2.7.4.22, 2.7.4.4), no gene assigned.
- H2O + S-Dihydroorotate ⇌ H+ + N-Carbamoyl-L-aspartate in the cytosol. (S)-Dihydroorotate amidohydrolase (EC 3.5.2.3), encoded by pyrC and CKC_RS02575.
- ITP + Cytidine ⇌ CMP + H+ + IDP in the cytosol. ITP:cytidine 5'-phosphotransferase (EC 2.7.1.48), encoded by cmk.
- Uracil + ribose-5-phosphate → H2O + Pseudouridine 5'-phosphate in the cytosol. uracil hydro-lyase (adding D-ribose 5-phosphate;pseudouridine-5'-phosphate-forming) (EC 3.2.-.-, 4.2.1.70), encoded by truA or (CKC_RS00275 and CKC_RS02125 and CKC_RS00285).
- H2O + 2 ATP + L-Glutamine + H2CO3 → 2 ADP + Phosphate + L-Glutamate + 2 H+ + Carbamoylphosphate in the cytosol. hydrogen-carbonate:L-glutamine amido-ligase (ADP-forming, carbamate-phosphorylating) (EC 6.3.5.5), encoded by carB and carA.
- L-Aspartate + Carbamoylphosphate → Phosphate + H+ + N-Carbamoyl-L-aspartate in the cytosol. Carbamoyl-phosphate:L-aspartate carbamoyltransferase (EC 2.1.3.2), encoded by CKC_RS02580.

Subsystem: Pyrimidine metabolism